Pathway: Adipocytokine signaling pathway - Nipponia nippon (crested ibis)
KEGG pathway nni04920
Organism: Nipponia nippon (crested ibis) (Eukaryotes > Animals > Birds > other Neoaves)
The steps and any description are KEGG's general ones. This genome's genes are matched to them by orthology.
Class: Organismal Systems > Endocrine system

[Interactions and regulation (reference wiring, genes placed by orthology)]
  TNFRSF1A activates TRADD.
  TRADD activates TRAF2.
  TRAF2 indirectly activates MTOR, MAPK8/MAPK9/MAPK10 and IKBKB.
  MTOR inhibits IRS1/IRS2/IRS4.
  IKBKB phosphorylates NFKBIA/NFKBIE.
  IKBKB inhibits IRS1/IRS2/IRS4 by phosphorylation.
  MAPK8/MAPK9/MAPK10 inhibits IRS1/IRS2/IRS4 by phosphorylation.
  TNFRSF1B activates TRAF2.
  NFKB1 dissociates from NFKBIA/NFKBIE.
  NFKB1 induces expression of SOCS3.
  SOCS3 inhibits IRS1/IRS2/IRS4.
  PRKCQ activates IKBKB and MAPK8/MAPK9/MAPK10.
  PRKCQ is linked to Diacylglycerol (relation type not given).
  AKT3/AKT1/AKT2 is linked to N-Acylsphingosine (relation type not given).
  CD36 is linked to Fatty acid (relation type not given).
  ACSL6 group (ACSL6, ACSL3, ACSL1, ACSL5, ACSL4, ACSBG1, ACSBG2) is linked to Fatty acid (relation type not given).

[Genes]
  TNFRSF1A (104008622): tumor necrosis factor receptor superfamily member 1A [K03158]
  TRADD (104016373): tumor necrosis factor receptor type 1-associated DEATH domain protein [K03171]
  TNFRSF1B (104009084): tumor necrosis factor receptor superfamily member 1B [K05141]
  TRAF2 (104018369): LOW QUALITY PROTEIN: TNF receptor-associated factor 2 [K03173; EC 2.3.2.27]
  MTOR (104008993): serine/threonine-protein kinase mTOR [K07203; EC 2.7.11.1]
  MAPK8 (104013238): mitogen-activated protein kinase 8 isoform X1 [K04440; EC 2.7.11.24]
  MAPK9 (104018444): mitogen-activated protein kinase 9 isoform X1 [K04440; EC 2.7.11.24]
  MAPK10 (104019815): mitogen-activated protein kinase 10 isoform X1 [K04440; EC 2.7.11.24]
  IKBKB (104016028): inhibitor of nuclear factor kappa-B kinase subunit beta [K07209; EC 2.7.11.10]
  NFKBIA (104011799): NF-kappa-B inhibitor alpha [K04734]
  NFKBIE (104021531): NF-kappa-B inhibitor epsilon [K05872]
  NFKB1 (104021184): nuclear factor NF-kappa-B p105 subunit [K02580]
  SOCS3 (104018614): suppressor of cytokine signaling 3 [K04696]
  IRS1 (104016496): insulin receptor substrate 1 [K16172]
  IRS2 (104012562): insulin receptor substrate 2 [K07187]
  IRS4 (104023330): insulin receptor substrate 4 [K07187]
  AKT3 (104011272): RAC-gamma serine/threonine-protein kinase [K04456; EC 2.7.11.1]
  AKT1 (104014534): RAC-alpha serine/threonine-protein kinase [K04456; EC 2.7.11.1]
  AKT2 (104020263): LOW QUALITY PROTEIN: RAC-beta serine/threonine-protein kinase [K04456; EC 2.7.11.1]
  CD36 (104010749): platelet glycoprotein 4 isoform X1 [K06259]
  ACSL6 (104012009): long-chain-fatty-acid--CoA ligase 6 isoform X1 [K01897; EC 6.2.1.3]
  ACSL3 (104012984): long-chain-fatty-acid--CoA ligase 3 [K01897; EC 6.2.1.3]
  ACSL1 (104021289): long-chain-fatty-acid--CoA ligase 1 isoform X1 [K01897; EC 6.2.1.3]
  ACSL5 (104022333): long-chain-fatty-acid--CoA ligase 5 isoform X1 [K01897; EC 6.2.1.3]
  ACSL4 (104023302): long-chain-fatty-acid--CoA ligase 4 isoform X1 [K01897; EC 6.2.1.3]
  ACSBG1 (104016743): long-chain-fatty-acid--CoA ligase ACSBG1 [K15013; EC 6.2.1.3]
  ACSBG2 (104018814): long-chain-fatty-acid--CoA ligase ACSBG2 [K15013; EC 6.2.1.3]
  PRKCQ (104010494): protein kinase [K18052; EC 2.7.11.13]
